Organism: Propionibacterium cyclohexanicum. Proteins placed by automatic annotation (unreviewed entries).

Sub-pathway: (S)-dihydroorotate from bicarbonate
Step 1 of 3: carbamoyl-phosphate synthase (glutamine-hydrolyzing) (EC 6.3.5.5); glutaminase (EC 3.5.1.2). Genes: carA (SAMN05443377_10280, A0A1H9Q1V1)
  hydrogencarbonate + L-glutamine + 2 ATP + H2O = carbamoyl phosphate + L-glutamate + 2 ADP + phosphate + 2 H(+) [RHEA:18633]
  L-glutamine + H2O = L-glutamate + NH4(+) [RHEA:15889]
Step 1 of 3: carbamoyl-phosphate synthase (glutamine-hydrolyzing) (EC 6.3.5.5); carbamoyl-phosphate synthase (ammonia) (EC 6.3.4.16). Genes: carB (SAMN05443377_10279, A0A1H9Q1N3)
  hydrogencarbonate + L-glutamine + 2 ATP + H2O = carbamoyl phosphate + L-glutamate + 2 ADP + phosphate + 2 H(+) [RHEA:18633]
  hydrogencarbonate + NH4(+) + 2 ATP = carbamoyl phosphate + 2 ADP + phosphate + 2 H(+) [RHEA:18029]
Step 2 of 3: aspartate carbamoyltransferase (EC 2.1.3.2). Genes: SAMN05443377_10777 (A0A1H9RHK4)
  carbamoyl phosphate + L-aspartate = N-carbamoyl-L-aspartate + phosphate + H(+) [RHEA:20013]

Sub-pathway: orotate from (S)-dihydroorotate (quinone route)
Step 1 of 1: dihydroorotate dehydrogenase (quinone) (EC 1.3.5.2). Genes: pyrD (SAMN05443377_10278, A0A1H9Q385)
  (S)-dihydroorotate + a quinone = orotate + a quinol [RHEA:30187]

Sub-pathway: UMP from orotate
Step 1 of 2: orotate phosphoribosyltransferase (EC 2.4.2.10). Genes: pyrE (SAMN05443377_11614, A0A1H9SUH7)
  orotidine 5'-phosphate + diphosphate = orotate + 5-phospho-alpha-D-ribose 1-diphosphate [RHEA:10380]
Step 2 of 2: orotidine-5'-phosphate decarboxylase (EC 4.1.1.23). Genes: SAMN05443377_10277 (A0A1H9Q1P2)
  orotidine 5'-phosphate + H(+) = UMP + CO2 [RHEA:11596]

Not placed at a step:
Other members. Genes: SAMN05443377_10398 (A0A1H9QGD6)

Pathway: UMP biosynthesis via de novo pathway (pyrimidine metabolism) in Propionibacterium cyclohexanicum.
